A KEGG organism pathway
Organism: Anaerocellum danielii (Prokaryotes > Bacteria > other Bacillota > Anaerocellum)
Derived from the reference map by orthology, which does not show that the pathway is active here.

[Reactions]
* L-Glutamate <=> Ammonia + 2-Oxoglutarate. L-Glutamate + NADP+ + H2O <=> 2-Oxoglutarate + Ammonia + NADPH + H+ (R00248, EC 1.4.1.13). Catalysed by glutamate synthase (NADPH) small chain: gltA (SOJ16_000626).
* L-Glutamine + 2-Oxoglutarate => L-Glutamate. 2 L-Glutamate + NADP+ <=> L-Glutamine + 2-Oxoglutarate + NADPH + H+ (R00114, EC 1.4.1.13). Catalysed by glutamate synthase (NADPH) small chain: gltA.
* L-Glutamate => L-Glutamine. ATP + L-Glutamate + Ammonia <=> ADP + Orthophosphate + L-Glutamine (R00253, EC 6.3.1.2). Catalysed by glutamine synthetase: glnA (SOJ16_000625).
* L-Glutamine => Ammonia + L-Glutamate. L-Glutamine + H2O <=> L-Glutamate + Ammonia (R00256, EC 3.5.1.2, 6.3.5.5). Catalysed by carbamoyl-phosphate synthase large subunit: carB (SOJ16_001330), carB (SOJ16_001517); carbamoyl-phosphate synthase small subunit: carA (SOJ16_001516); phosphoribosylformylglycinamidine synthase subunit PurQ / glutaminase: purQ (SOJ16_001407).
* L-Glutamine => Carbamoyl phosphate. 2 ATP + L-Glutamine + HCO3- + H2O <=> 2 ADP + Orthophosphate + L-Glutamate + Carbamoyl phosphate (R00575, EC 6.3.5.5). Catalysed by carbamoyl-phosphate synthase large subunit: carB; carbamoyl-phosphate synthase small subunit: carA.
* L-Glutamine => D-Glucosamine 6-phosphate. L-Glutamine + D-Fructose 6-phosphate <=> L-Glutamate + D-Glucosamine 6-phosphate (R00768, EC 2.6.1.16). Catalysed by glutamine---fructose-6-phosphate transaminase (isomerizing): glmS (SOJ16_002451).
* L-Glutamine => 5-Phosphoribosylamine. 5-Phosphoribosylamine + Diphosphate + L-Glutamate <=> L-Glutamine + 5-Phospho-alpha-D-ribose 1-diphosphate + H2O (R01072, EC 2.4.2.14). Catalysed by amidophosphoribosyltransferase: purF (SOJ16_001405).
* L-Aspartate <=> Oxaloacetate. L-Aspartate + 2-Oxoglutarate <=> Oxaloacetate + L-Glutamate (R00355, EC 2.6.1.1). Catalysed by aspartate aminotransferase: SOJ16_001076.
* L-Aspartate => Oxaloacetate. L-Aspartate + H2O + Oxygen <=> Oxaloacetate + Ammonia + Hydrogen peroxide (R00357, EC 1.4.3.16). Catalysed by L-aspartate oxidase: nadB (SOJ16_001170).
* L-Aspartate => Fumarate. L-Aspartate <=> Fumarate + Ammonia (R00490, EC 4.3.1.1). Catalysed by aspartate ammonia-lyase: SOJ16_000437.
* L-Aspartate <=> L-Asparagine. ATP + L-Aspartate + L-Glutamine + H2O <=> AMP + Diphosphate + L-Asparagine + L-Glutamate (R00578, EC 6.3.5.4). Catalysed by asparagine synthase (glutamine-hydrolysing): asnB (SOJ16_001515).
* L-Aspartate => N6-(1,2-Dicarboxyethyl)-AMP. GTP + IMP + L-Aspartate <=> GDP + Orthophosphate + N6-(1,2-Dicarboxyethyl)-AMP (R01135, EC 6.3.4.4). Catalysed by adenylosuccinate synthase: SOJ16_000045.
* N6-(1,2-Dicarboxyethyl)-AMP => Fumarate. N6-(1,2-Dicarboxyethyl)-AMP <=> Fumarate + AMP (R01083, EC 4.3.2.2). Catalysed by adenylosuccinate lyase: purB (SOJ16_001077).
* L-Aspartate => N-Carbamoyl-L-aspartate. Carbamoyl phosphate + L-Aspartate <=> Orthophosphate + N-Carbamoyl-L-aspartate (R01397, EC 2.1.3.2). Catalysed by aspartate carbamoyltransferase catalytic subunit: SOJ16_001327.
* L-Aspartate => N-(L-Arginino)succinate. ATP + L-Citrulline + L-Aspartate <=> AMP + Diphosphate + N-(L-Arginino)succinate (R01954, EC 6.3.4.5). Catalysed by argininosuccinate synthase: SOJ16_001206.
* N-(L-Arginino)succinate => Fumarate. N-(L-Arginino)succinate <=> Fumarate + L-Arginine (R01086, EC 4.3.2.1). Catalysed by argininosuccinate lyase: argH (SOJ16_001205).

The pathway described above: Alanine, aspartate and glutamate metabolism - Anaerocellum danielii
KEGG pathway cdan00250
Class: Metabolism > Amino acid metabolism
